# Protein biosynthesis > mRNA quality control > Exon Junction complex (EJC) > peripheral components > component PYM

Organism: Setaria viridis
Source: MapMan bin assignment (PLAZA 5.0)

Genes assigned to this bin (1):
- LOC117840725 (partner of Y14 and mago)

Identifier: 17.3.1.2.3
Parent bin: Protein biosynthesis > mRNA quality control > Exon Junction complex (EJC) > peripheral components
